A KEGG organism pathway
Organism: Paraburkholderia largidicola (Prokaryotes > Bacteria > Betaproteobacteria > Paraburkholderia)
The steps and any description are KEGG's general ones. This genome's genes are matched to them by orthology.
Only part of this genome's gene assignments is listed here.

[Reactions]
- 2-Chloromaleylacetate => 2-Maleylacetate. 2-Chloromaleylacetate + NADH <=> 2-Maleylacetate + NAD+ + Cl- (R05355, EC 1.3.1.32). Catalysed by maleylacetate reductase: macA_1 (PPGU16_55110), macA_2 (PPGU16_80360).
- 1,3,4,6-Tetrachloro-1,4-cyclohexadiene => 2,4,5-Trichloro-2,5-cyclohexadiene-1-ol. 1,3,4,6-Tetrachloro-1,4-cyclohexadiene + H2O <=> 2,4,5-Trichloro-2,5-cyclohexadiene-1-ol + Hydrochloric acid (R05369, EC 3.8.1.5). Catalysed by haloalkane dehalogenase: dhaA (PPGU16_81050).
- 2,4,5-Trichloro-2,5-cyclohexadiene-1-ol => 2,5-Dichloro-2,5-cyclohexadiene-1,4-diol. 2,4,5-Trichloro-2,5-cyclohexadiene-1-ol + H2O <=> 2,5-Dichloro-2,5-cyclohexadiene-1,4-diol + Hydrochloric acid (R05370, EC 3.8.1.5). Catalysed by haloalkane dehalogenase: dhaA.
- 2,5-Dichloro-carboxymethylenebut-2-en-4-olide => 2,5-Dichloro-4-oxohex-2-enedioate. 2,5-Dichloro-carboxymethylenebut-2-en-4-olide + H2O <=> 2,5-Dichloro-4-oxohex-2-enedioate (R06835, EC 3.1.1.45). Catalysed by carboxymethylenebutenolidase: PPGU16_51630.
- 2,5-Dichloro-4-oxohex-2-enedioate => 2-Chloro-3-oxoadipate. 2,5-Dichloro-4-oxohex-2-enedioate + 2 NADH + 2 H+ <=> 2-Chloro-3-oxoadipate + Hydrochloric acid + 2 NAD+ (R06848, EC 1.3.1.32). Catalysed by maleylacetate reductase: macA_1, macA_2.
- Chloroacetic acid => Glycolate. Chloroacetic acid + H2O <=> Glycolate + Hydrochloric acid (R05287, EC 3.8.1.2). Catalysed by 2-haloacid dehalogenase: dheII_1 (PPGU16_12370).
- cis-2-Chloro-4-carboxymethylenebut-2-en-1,4-olide => 2-Chloromaleylacetate. cis-2-Chloro-4-carboxymethylenebut-2-en-1,4-olide + H2O <=> 2-Chloromaleylacetate (R05511, EC 3.1.1.45). Catalysed by carboxymethylenebutenolidase: PPGU16_51630.
- trans-4-Carboxymethylenebut-2-en-4-olide => 2-Maleylacetate. trans-4-Carboxymethylenebut-2-en-4-olide + H2O <=> 2-Maleylacetate (R06838, EC 3.1.1.45). Catalysed by carboxymethylenebutenolidase: PPGU16_51630.
- 4-Chlorocatechol => 3-Chloro-cis,cis-muconate. 4-Chlorocatechol + Oxygen <=> 3-Chloro-cis,cis-muconate (R04258, EC 1.13.11.1). Catalysed by catechol 1,2-dioxygenase: catA (PPGU16_47210).
- cis-4-Carboxymethylenebut-2-en-4-olide => 2-Maleylacetate. cis-4-Carboxymethylenebut-2-en-4-olide + H2O <=> 2-Maleylacetate (R03893, EC 3.1.1.45). Catalysed by carboxymethylenebutenolidase: PPGU16_51630.
- 3-Chloro-cis,cis-muconate => Protoanemonin. 3-Chloro-cis,cis-muconate <=> Protoanemonin + Hydrochloric acid + CO2 (R05390, EC 5.5.1.1). Catalysed by muconate cycloisomerase: catB (PPGU16_47220).
- Protoanemonin => cis-Acetylacrylate. Protoanemonin + H2O <=> cis-Acetylacrylate (R05510, EC 3.1.1.45). Catalysed by carboxymethylenebutenolidase: PPGU16_51630.
- beta-1,2,3,4,5,6-Hexachlorocyclohexane => beta-2,3,4,5,6-Pentachlorocyclohexanol. beta-1,2,3,4,5,6-Hexachlorocyclohexane + H2O <=> beta-2,3,4,5,6-Pentachlorocyclohexanol + Hydrochloric acid (R07669, EC 3.8.1.5). Catalysed by haloalkane dehalogenase: dhaA.
- beta-2,3,4,5,6-Pentachlorocyclohexanol => beta-2,3,5,6-Tetrachloro-1,4-cyclohexanediol. beta-2,3,4,5,6-Pentachlorocyclohexanol + H2O <=> beta-2,3,5,6-Tetrachloro-1,4-cyclohexanediol + Hydrochloric acid (R07670, EC 3.8.1.5). Catalysed by haloalkane dehalogenase: dhaA.
- Tetrachlorocatechol => Tetrachloro-cis,cis-muconate. Tetrachlorocatechol + Oxygen <=> Tetrachloro-cis,cis-muconate (R09134, EC 1.13.11.1). Catalysed by catechol 1,2-dioxygenase: catA.
- 2,3,5-Trichlorodienelactone => 2,3,5-Trichloromaleylacetate. 2,3,5-Trichlorodienelactone + H2O <=> 2,3,5-Trichloromaleylacetate (R09136, EC 3.1.1.45). Catalysed by carboxymethylenebutenolidase: PPGU16_51630.
- 2,3,5-Trichloromaleylacetate => 2,4-Dichloro-3-oxoadipate. 2,3,5-Trichloromaleylacetate + 2 NADH + 2 H+ <=> 2,4-Dichloro-3-oxoadipate + 2 NAD+ + Hydrochloric acid (R09137, EC 1.3.1.32). Catalysed by maleylacetate reductase: macA_1, macA_2.
- 2,3,5-Trichloromaleylacetate => 2,4-Dichloro-3-oxoadipate. 2,3,5-Trichloromaleylacetate + 2 NADPH + 2 H+ <=> 2,4-Dichloro-3-oxoadipate + 2 NADP+ + Hydrochloric acid (R09138, EC 1.3.1.32). Catalysed by maleylacetate reductase: macA_1, macA_2.

Name of this pathway: Chlorocyclohexane and chlorobenzene degradation - Paraburkholderia largidicola
KEGG pathway plad00361
Class: Metabolism > Xenobiotics biodegradation and metabolism
